Gastric acid secretion - Ovis aries (sheep)
KEGG pathway oas04971
Organism: Ovis aries (sheep) (Eukaryotes > Animals > Mammals > Artiodactyla)
Derived from the reference map by orthology, which does not show that the pathway is active here.
Class: Organismal Systems > Digestive system

Gastric acid is a key factor in normal upper gastrointestinal functions, including protein digestion and calcium and iron absorption, as well as providing some protection against bacterial infections. The principal stimulants of acid secretion at the level of the parietal cell are histamine (paracrine), gastrin (hormonal), and acetycholine (ACh; neurocrine). Stimulation of acid secretion typically involves an initial elevation of intracellular calcium and cAMP, followed by activation of protein kinase cascades, which trigger the translocation of the proton pump, H+,K+-ATPase, from cytoplasmic tubulovesicles to the apical plasma membrane and thereby H+ secretion into the stomach lumen.

## Interactions and regulation (reference wiring, genes placed by orthology)
  Key: -> activation, -| inhibition, => induced expression, =| repressed expression, --- binding, -+- dissociation, ..> indirect effect, -/- lost interaction, ... state change.
  Acetylcholine -> CHRM3
  CHRM3 -> GNAQ
  GNAQ -> PLCB1 group (PLCB1, PLCB4, PLCB2, PLCB3)
  PLCB1 group -> D-myo-Inositol 1,4,5-trisphosphate
  D-myo-Inositol 1,4,5-trisphosphate -> ITPR1/ITPR2/ITPR3
  Diacylglycerol -> PLCB1 group; PRKCA/PRKCB/PRKCG
  PRKCA/PRKCB/PRKCG -> EZR (phosphorylation)
  EZR --- ACTB/ACTG1
  GAST -> CCKBR
  CCKBR -> GNAQ
  Calcium cation -> CALML4 group (CALML4, CALM1, CALM3, CALML6, CALM2, 101105840 [CALM], 105614854 [CALM], 121820456 [CALM])
  CALML4 group -> CAMK2G group (CAMK2G, CAMK2D, CAMK2B, CAMK2A); MYLK2 group (MYLK2, MYLK3, MYLK4, MYLK)
  SST -> SSTR2
  SSTR2 -> GNAI2/GNAI3/GNAI1
  GNAI2/GNAI3/GNAI1 -| ADCY1 group (ADCY1, ADCY2, ADCY3, ADCY4, ADCY5, ADCY6, ADCY7, ADCY8, ADCY9)
  ADCY1 group -> 3',5'-Cyclic AMP
  3',5'-Cyclic AMP -> PRKACB/PRKACA
  3',5'-Cyclic AMP -> KCNE2/KCNQ1; KCNJ1 group (KCNJ1, KCNJ2, KCNJ10, KCNJ15, KCNJ16) (indirect effect)
  PRKACB/PRKACA -> EZR (phosphorylation)
  Histamine -> HRH2
  HRH2 -> GNAS/101102411 [GNAS]
  GNAS/101102411 [GNAS] -> ADCY1 group

## Genes
  MYLK2 (101111897): myosin light chain kinase 2, skeletal/cardiac muscle [K00907; EC 2.7.11.18]
  MYLK3 (101113784): myosin light chain kinase 3 isoform X2 [K00907; EC 2.7.11.18]
  MYLK4 (105603910): myosin light chain kinase family member 4 isoform X1 [K00907; EC 2.7.11.18]
  MYLK (443334): myosin light chain kinase, smooth muscle isoform X2 [K00907; EC 2.7.11.18]
  ATP1A3 (101103751): sodium/potassium-transporting ATPase subunit alpha-3 isoform X2 [K01539; EC 7.2.2.13]
  101118148: sodium/potassium-transporting ATPase subunit alpha-2 isoform X2 [K01539; EC 7.2.2.13]
  101118398: sodium/potassium-transporting ATPase subunit alpha-4 [K01539; EC 7.2.2.13]
  ATP1A1 (443381): sodium/potassium-transporting ATPase subunit alpha-1 [K01539; EC 7.2.2.13]
  ATP1B2 (101103490): sodium/potassium-transporting ATPase subunit beta-2 [K01540]
  ATP1B3 (101107568): sodium/potassium-transporting ATPase subunit beta-3 isoform X2 [K01540]
  ATP1B4 (101113044): protein ATP1B4 isoform X3 [K01540]
  114117245: sodium/potassium-transporting ATPase subunit beta-3-like [K01540]
  114117869: LOW QUALITY PROTEIN: sodium/potassium-transporting ATPase subunit beta-3 [K01540]
  ATP1B1 (443384): sodium/potassium-transporting ATPase subunit beta-1 [K01540]
  ATP4A (101116166): potassium-transporting ATPase alpha chain 1 [K01542; EC 7.2.2.19]
  ATP4B (114116709): potassium-transporting ATPase subunit beta [K01543; EC 7.2.2.19]
  CALML4 (100037684): calmodulin-like protein 4 isoform X1 [K02183]
  101105840: calmodulin [K02183]
  CALM1 (101115216): calmodulin-1 isoform X2 [K02183]
  CALM3 (101116338): calmodulin-3 [K02183]
  CALML6 (101123572): LOW QUALITY PROTEIN: calmodulin-like protein 6 [K02183]
  105614854: calmodulin-alpha [K02183]
  121820456: calmodulin-1-like [K02183]
  CALM2 (443230): calmodulin [K02183]
  PRKCA (101110074): protein kinase C alpha type isoform X1 [K02677; EC 2.7.11.13]
  CHRM3 (443189): muscarinic acetylcholine receptor M3 isoform X1 [K04131]
  HRH2 (443190): histamine H2 receptor [K04150]
  CCKBR (101118381): gastrin/cholecystokinin type B receptor isoform X1 [K04195]
  SSTR2 (443137): somatostatin receptor type 2 [K04218]
  PRKACB (101108785): cAMP-dependent protein kinase catalytic subunit beta isoform X1 [K04345; EC 2.7.11.11]
  PRKACA (443094): cAMP-dependent protein kinase catalytic subunit alpha [K04345; EC 2.7.11.11]
  CAMK2G (101108884): calcium/calmodulin-dependent protein kinase type II subunit gamma isoform X10 [K04515; EC 2.7.11.17]
  CAMK2D (101113850): calcium/calmodulin-dependent protein kinase type II subunit delta isoform X4 [K04515; EC 2.7.11.17]
  CAMK2B (101118870): calcium/calmodulin-dependent protein kinase type II subunit beta isoform X1 [K04515; EC 2.7.11.17]
  CAMK2A (443453): calcium/calmodulin-dependent protein kinase type II subunit alpha isoform X1 [K04515; EC 2.7.11.17]
  GNAI2 (100302341): guanine nucleotide-binding protein G(i) subunit alpha-2 [K04630]
  GNAI3 (101103693): guanine nucleotide-binding protein G(i) subunit alpha-3 [K04630]
  GNAI1 (101116393): guanine nucleotide-binding protein G(i) subunit alpha-1 [K04630]
  101102411: neuroendocrine secretory protein 55 [K04632]
  GNAS (101115640): guanine nucleotide-binding protein G(s) subunit alpha isoforms short isoform X5 [K04632]
  GNAQ (101112295): guanine nucleotide-binding protein G(q) subunit alpha [K04634]
  KCNE2 (101119863): potassium voltage-gated channel subfamily E member 2 [K04896]
  KCNK2 (101111729): potassium channel subfamily K member 2 isoform X1 [K04913]
  KCNK10 (101113681): potassium channel subfamily K member 10 [K04920]
  KCNQ1 (101119596): potassium voltage-gated channel subfamily KQT member 1 isoform X1 [K04926]
  ITPR1 (101108864): inositol 1,4,5-trisphosphate receptor type 1 isoform X4 [K04958]
  ITPR2 (101113317): inositol 1,4,5-trisphosphate receptor type 2 isoform X2 [K04959]
  ITPR3 (114109674): inositol 1,4,5-trisphosphate receptor type 3 isoform X2 [K04960]
  KCNJ1 (101115663): ATP-sensitive inward rectifier potassium channel 1 isoform X1 [K04995]
  KCNJ2 (101114538): inward rectifier potassium channel 2 [K04996]
  KCNJ10 (101117892): ATP-sensitive inward rectifier potassium channel 10 [K05003]
  KCNJ15 (101117981): ATP-sensitive inward rectifier potassium channel 15 [K05008]
  KCNJ16 (101114792): inward rectifier potassium channel 16 [K05009]
  CFTR (443347): cystic fibrosis transmembrane conductance regulator [K05031; EC 5.6.1.6]
  SST (443006): somatostatin precursor [K05237]
  ACTB (443052): actin, cytoplasmic 1 [K05692]
  ACTG1 (443340): actin, cytoplasmic 2 [K05692]
  SLC9A1 (494435): sodium/hydrogen exchanger 1 isoform X1 [K05742]
  PLCB1 (101103585): 1-phosphatidylinositol 4,5-bisphosphate phosphodiesterase beta-1 isoform X1 [K05858; EC 3.1.4.11]
  PLCB4 (101106864): 1-phosphatidylinositol 4,5-bisphosphate phosphodiesterase beta-4 isoform X9 [K05858; EC 3.1.4.11]
  PLCB2 (101113074): 1-phosphatidylinositol 4,5-bisphosphate phosphodiesterase beta-2 isoform X1 [K05858; EC 3.1.4.11]
  PLCB3 (101116105): 1-phosphatidylinositol 4,5-bisphosphate phosphodiesterase beta-3 [K05858; EC 3.1.4.11]
  EZR (101110420): ezrin [K08007]
  ADCY1 (101117327): adenylate cyclase type 1 isoform X1 [K08041; EC 4.6.1.1]
  ADCY2 (101102089): adenylate cyclase type 2 [K08042; EC 4.6.1.1]
  ADCY3 (101108203): adenylate cyclase type 3 isoform X1 [K08043; EC 4.6.1.1]
  ADCY4 (101119139): adenylate cyclase type 4 isoform X1 [K08044; EC 4.6.1.1]
  ADCY5 (105602258): adenylate cyclase type 5 [K08045; EC 4.6.1.1]
  ADCY6 (101105735): adenylate cyclase type 6 isoform X2 [K08046; EC 4.6.1.1]
  ADCY7 (101112667): adenylate cyclase type 7 isoform X7 [K08047; EC 4.6.1.1]
  ADCY8 (101121944): adenylate cyclase type 8 isoform X1 [K08048; EC 4.6.1.1]
  ADCY9 (101122401): adenylate cyclase type 9 [K08049; EC 4.6.1.1]
  GAST (101119230): gastrin [K13768]
  SLC4A2 (101113325): anion exchange protein 2 isoform X1 [K13855]
  SLC9A4 (101109006): sodium\/hydrogen exchanger 4 [K13961]
  SLC26A7 (101113767): anion exchange transporter isoform X1 [K13962]
  CA2 (101113341): carbonic anhydrase 2 [K18245; EC 4.2.1.1]
  PRKCB (101118410): protein kinase C beta type isoform X1 [K19662; EC 2.7.11.13]
  PRKCG (101116423): protein kinase C gamma type [K19663; EC 2.7.11.13]
